Pathway: Bladder cancer - Artibeus jamaicensis (Jamaican fruit-eating bat)
KEGG pathway ajm05219
Organism: Artibeus jamaicensis (Jamaican fruit-eating bat) (Eukaryotes > Animals > Mammals > Chiroptera)
Genes are placed on KEGG's reference pathway by orthology. The organism may not use every step.
Class: Human Diseases > Cancer: specific types

[Interactions and regulation (reference wiring, genes placed by orthology)]
  HRAS activates BRAF/RAF1/ARAF.
  BRAF/RAF1/ARAF activates MAP2K1/MAP2K2 by phosphorylation.
  MAP2K1/MAP2K2 activates MAPK3/MAPK1 by phosphorylation.
  MAPK3/MAPK1 activates RPS6KA5 by phosphorylation.
  FGFR3 acts indirectly on HRAS/KRAS/NRAS.
  HRAS/KRAS/NRAS activates BRAF/RAF1/ARAF.
  RASSF1 has lost its interaction with HRAS/KRAS/NRAS.
  DAPK2/DAPK1/DAPK3 has lost its interaction with MAPK3/MAPK1.
  MDM2 inhibits TP53/119059042 [TP53].
  CDKN1A has lost its interaction with the complex of CDK4 + CCND1.
  The complex of CDK4 + CCND1 phosphorylates RB1.
  E2F1/E2F2/E2F3 dissociates from RB1.
  EGF activates ERBB2 and EGFR.

[Genes]
  TYMP (119060213): LOW QUALITY PROTEIN: thymidine phosphorylase [K00758; EC 2.4.2.4]
  MMP1 (119054054): interstitial collagenase [K01388; EC 3.4.24.7]
  MMP2 (119046441): 72 kDa type IV collagenase [K01398; EC 3.4.24.24]
  MMP9 (119063184): matrix metalloproteinase-9 [K01403; EC 3.4.24.35]
  CDK4 (119065244): cyclin-dependent kinase 4 [K02089; EC 2.7.11.22]
  HRAS (119062206): GTPase HRas isoform X1 [K02833]
  EGF (119057431): pro-epidermal growth factor isoform X1 [K04357]
  EGFR (119057339): epidermal growth factor receptor isoform X1 [K04361; EC 2.7.10.1]
  BRAF (119044502): serine/threonine-protein kinase B-raf isoform X1 [K04365; EC 2.7.11.1]
  RAF1 (119044815): RAF proto-oncogene serine/threonine-protein kinase [K04366; EC 2.7.11.1]
  MAP2K1 (119057101): dual specificity mitogen-activated protein kinase kinase 1 [K04368; EC 2.7.12.2]
  MAP2K2 (119063754): dual specificity mitogen-activated protein kinase kinase 2 [K04369; EC 2.7.12.2]
  MAPK3 (119040930): mitogen-activated protein kinase 3 [K04371; EC 2.7.11.24]
  MAPK1 (119059157): mitogen-activated protein kinase 1 [K04371; EC 2.7.11.24]
  MYC (119064823): myc proto-oncogene protein [K04377]
  RPS6KA5 (119037984): ribosomal protein S6 kinase alpha-5 isoform X1 [K04445; EC 2.7.11.1]
  TP53 (119053542): cellular tumor antigen p53 [K04451]
  119059042: cellular tumor antigen p53-like [K04451]
  CCND1 (119041888): G1/S-specific cyclin-D1 [K04503]
  ERBB2 (119045758): receptor tyrosine-protein kinase erbB-2 isoform X2 [K05083; EC 2.7.10.1]
  FGFR3 (119035526): fibroblast growth factor receptor 3 isoform X1 [K05094; EC 2.7.10.1]
  VEGFA (119055590): vascular endothelial growth factor A [K05448]
  CDH1 (119061846): cadherin-1 [K05689]
  SRC (119063248): proto-oncogene tyrosine-protein kinase Src [K05704; EC 2.7.10.2]
  RB1 (119054193): retinoblastoma-associated protein isoform X1 [K06618]
  E2F3 (119055414): transcription factor E2F3 isoform X1 [K06620]
  CDKN1A (119050063): cyclin-dependent kinase inhibitor 1 [K06625]
  MDM2 (119052717): E3 ubiquitin-protein ligase Mdm2 isoform X1 [K06643; EC 2.3.2.27]
  KRAS (119048987): GTPase KRas isoform X1 [K07827]
  NRAS (119041711): GTPase NRas [K07828]
  HBEGF (119051085): proheparin-binding EGF-like growth factor isoform X1 [K08523]
  DAPK2 (119056948): death-associated protein kinase 2 isoform X1 [K08803; EC 2.7.11.1]
  DAPK1 (119060019): death-associated protein kinase 1 [K08803; EC 2.7.11.1]
  DAPK3 (119063781): LOW QUALITY PROTEIN: death-associated protein kinase 3 [K08803; EC 2.7.11.1]
  ARAF (119060144): serine/threonine-protein kinase A-Raf isoform X1 [K08845; EC 2.7.11.1]
  E2F2 (119042238): transcription factor E2F2 isoform X1 [K09389]
  RASSF1 (119036632): Ras association domain-containing protein 1 [K09850]
  CXCL8 (119052814): interleukin-8 [K10030]
  119052819: C-X-C motif chemokine 15-like [K10030]
  THBS1 (119048145): thrombospondin-1 [K16857]
  E2F1 (119047797): transcription factor E2F1 [K17454]
  UPK3A (119060464): uroplakin-3a [K19520]
